A KEGG organism pathway
Organism: Acidithiobacillus ferrivorans (Prokaryotes > Bacteria > other Pseudomonadota > Acidithiobacillus)
Projected from a reference pathway through KEGG orthologs, so not all of it need apply to this organism.

Reaction sequence 1 (genes listed for only part of it):
Step 1: Sulfur-carrier protein => Adenylyl-[sulfur-carrier protein]. Reaction R07459. No gene is listed for this step.
Step 2: Adenylyl-[sulfur-carrier protein] => Thiocarboxy-[sulfur-carrier protein]. Reaction R07461. No gene is listed for this step.
Step 3: New starting compound: Glycine => Iminoglycine. Glycine + Oxygen <=> Iminoglycine + Hydrogen peroxide (R07463, EC 1.4.3.19). Catalysed by glycine oxidase: Acife_1741.
Step 4: 1-Deoxy-D-xylulose 5-phosphate + Iminoglycine + Thiocarboxy-[sulfur-carrier protein] => 2-[(2R,5Z)-2-Carboxy-4-methylthiazol-5(2H)-ylidene]ethyl phosphate. 1-Deoxy-D-xylulose 5-phosphate + Iminoglycine + Thiocarboxy-[sulfur-carrier protein] <=> 2-[(2R,5Z)-2-Carboxy-4-methylthiazol-5(2H)-ylidene]ethyl phosphate + Sulfur-carrier protein + 2 H2O (R10247, EC 2.8.1.10). Catalysed by thiazole synthase: Acife_1113.
Step 5: 2-[(2R,5Z)-2-Carboxy-4-methylthiazol-5(2H)-ylidene]ethyl phosphate => 2-(2-Carboxy-4-methylthiazol-5-yl)ethyl phosphate. Reaction R09977. No gene is listed for this step.
Step 6: New starting compound: Aminoimidazole ribotide => 4-Amino-2-methyl-5-(phosphooxymethyl)pyrimidine. Aminoimidazole ribotide + S-Adenosyl-L-methionine <=> 4-Amino-2-methyl-5-(phosphooxymethyl)pyrimidine + 5'-Deoxyadenosine + L-Methionine + Formate + CO (R03472, EC 4.1.99.17). Catalysed by phosphomethylpyrimidine synthase: Acife_1805.
Step 7: 4-Amino-2-methyl-5-(phosphooxymethyl)pyrimidine => 4-Amino-5-hydroxymethyl-2-methylpyrimidine diphosphate. ATP + 4-Amino-2-methyl-5-(phosphooxymethyl)pyrimidine <=> ADP + 4-Amino-5-hydroxymethyl-2-methylpyrimidine diphosphate (R04509, EC 2.7.4.7). Catalysed by hydroxymethylpyrimidine/phosphomethylpyrimidine kinase: Acife_3263.
Step 8: 4-Amino-5-hydroxymethyl-2-methylpyrimidine diphosphate + 2-(2-Carboxy-4-methylthiazol-5-yl)ethyl phosphate => Thiamin monophosphate. 4-Amino-5-hydroxymethyl-2-methylpyrimidine diphosphate + 2-(2-Carboxy-4-methylthiazol-5-yl)ethyl phosphate <=> Thiamin monophosphate + Diphosphate + CO2 (R10712, EC 2.5.1.3). Catalysed by thiamine-phosphate pyrophosphorylase: Acife_3262.
Step 9: Thiamin monophosphate => Thiamin diphosphate. ATP + Thiamin monophosphate <=> ADP + Thiamin diphosphate (R00617, EC 2.7.4.16). Catalysed by thiamine-monophosphate kinase: Acife_1835.

Reaction sequence 2 (genes listed for only part of it):
Step 1: 5-(2-Hydroxyethyl)-4-methylthiazole => 4-Methyl-5-(2-phosphooxyethyl)thiazole. Reaction R04448. No gene is listed for this step.
Step 2: New starting compound: 4-Amino-5-hydroxymethyl-2-methylpyrimidine => 4-Amino-2-methyl-5-(phosphooxymethyl)pyrimidine. ATP + 4-Amino-5-hydroxymethyl-2-methylpyrimidine <=> ADP + 4-Amino-2-methyl-5-(phosphooxymethyl)pyrimidine (R03471, EC 2.7.1.49). Catalysed by hydroxymethylpyrimidine/phosphomethylpyrimidine kinase: Acife_3263.
Step 3: 4-Amino-2-methyl-5-(phosphooxymethyl)pyrimidine => 4-Amino-5-hydroxymethyl-2-methylpyrimidine diphosphate. Reaction R04509 (Acife_3263), as in step 7 of reaction sequence 1.
Step 4: 4-Amino-5-hydroxymethyl-2-methylpyrimidine diphosphate + 4-Methyl-5-(2-phosphooxyethyl)thiazole => Thiamin monophosphate. 4-Amino-5-hydroxymethyl-2-methylpyrimidine diphosphate + 4-Methyl-5-(2-phosphooxyethyl)thiazole <=> Diphosphate + Thiamin monophosphate (R03223, EC 2.5.1.3). Catalysed by thiamine-phosphate pyrophosphorylase: Acife_3262.

Further reactions:
Thiamin diphosphate => Thiamin triphosphate. Thiamin diphosphate + ADP <=> Thiamin triphosphate + AMP (R11319, EC 2.7.4.3). Catalysed by adenylate kinase: Acife_2689.
D-Glyceraldehyde 3-phosphate + Pyruvate => 1-Deoxy-D-xylulose 5-phosphate. Pyruvate + D-Glyceraldehyde 3-phosphate <=> 1-Deoxy-D-xylulose 5-phosphate + CO2 (R05636, EC 2.2.1.7). Catalysed by 1-deoxy-D-xylulose-5-phosphate synthase: Acife_1701.
[Enzyme]-cysteine + L-Cysteine => [Enzyme]-S-sulfanylcysteine. [Enzyme]-cysteine + L-Cysteine <=> [Enzyme]-S-sulfanylcysteine + L-Alanine (R07460, EC 2.8.1.7). Catalysed by cysteine desulfurase: Acife_0492, Acife_0886, Acife_1099, Acife_1635, Acife_1663.

This pathway is Thiamine metabolism - Acidithiobacillus ferrivorans.
KEGG pathway afi00730
Class: Metabolism > Metabolism of cofactors and vitamins
